Organism: Glycine soja
Source: PlantRegMap (part 1 of 2)
Method: promoter scan with the factor's binding motif, no further support

Genes with the motif in their promoter (2274):
glysoja_018001, glysoja_010613, glysoja_043808, glysoja_036549, glysoja_044891, glysoja_008721, glysoja_040453, glysoja_007597, glysoja_035642, glysoja_001228, glysoja_049534, glysoja_023126, glysoja_014977, glysoja_035384, glysoja_032177, glysoja_011127, glysoja_048484, glysoja_027681, glysoja_030703, glysoja_002173, glysoja_008547, glysoja_010676, glysoja_006098, glysoja_035362, glysoja_025143,
glysoja_045994, glysoja_003635, glysoja_028516, glysoja_002200, glysoja_044353, glysoja_024564, glysoja_033889, glysoja_036615, glysoja_029353, glysoja_045212, glysoja_032582, glysoja_034424, glysoja_025271, glysoja_029764, glysoja_018808, glysoja_013360, glysoja_028157, glysoja_008852, glysoja_036759, glysoja_043008, glysoja_024869, glysoja_009090, glysoja_016748, glysoja_004107, glysoja_009627,
glysoja_003377, glysoja_036826, glysoja_013277, glysoja_043472, glysoja_001179, glysoja_014798, glysoja_032750, glysoja_030257, glysoja_008938, glysoja_031696, glysoja_015750, glysoja_020873, glysoja_013214, glysoja_044205, glysoja_035791, glysoja_013833, glysoja_006459, glysoja_039899, glysoja_036001, glysoja_027959, glysoja_014191, glysoja_004814, glysoja_017308, glysoja_025050, glysoja_012415,
glysoja_003672, glysoja_005902, glysoja_042520, glysoja_016646, glysoja_023084, glysoja_046709, glysoja_025488, glysoja_026336, glysoja_002022, glysoja_031259, glysoja_017718, glysoja_019415, glysoja_010840, glysoja_021154, glysoja_035976, glysoja_038347, glysoja_007980, glysoja_042903, glysoja_021182, glysoja_048985, glysoja_041950, glysoja_040856, glysoja_035595, glysoja_015933, glysoja_013679,
glysoja_026812, glysoja_038094, glysoja_032140, glysoja_046198, glysoja_016655, glysoja_036419, glysoja_039958, glysoja_020897, glysoja_006642, glysoja_021507, glysoja_016010, glysoja_029843, glysoja_035428, glysoja_005989, glysoja_019672, glysoja_041872, glysoja_044580, glysoja_027126, glysoja_041936, glysoja_020471, glysoja_046392, glysoja_000385, glysoja_016089, glysoja_049847, glysoja_004069,
glysoja_026529, glysoja_003152, glysoja_050394, glysoja_022442, glysoja_009082, glysoja_032893, glysoja_003472, glysoja_010219, glysoja_045764, glysoja_033415, glysoja_028997, glysoja_027426, glysoja_004864, glysoja_025411, glysoja_014342, glysoja_036185, glysoja_009162, glysoja_003212, glysoja_028464, glysoja_044476, glysoja_003909, glysoja_023980, glysoja_027138, glysoja_002257, glysoja_016400,
glysoja_041631, glysoja_035086, glysoja_002470, glysoja_003756, glysoja_039430, glysoja_026989, glysoja_022031, glysoja_036869, glysoja_040837, glysoja_045575, glysoja_031761, glysoja_018297, glysoja_004966, glysoja_013658, glysoja_027518, glysoja_016036, glysoja_042308, glysoja_005903, glysoja_048717, glysoja_027193, glysoja_030440, glysoja_035025, glysoja_048758, glysoja_002738, glysoja_041413,
glysoja_003171, glysoja_012860, glysoja_044167, glysoja_011913, glysoja_002896, glysoja_035276, glysoja_015945, glysoja_017486, glysoja_044247, glysoja_048117, glysoja_007493, glysoja_040567, glysoja_027708, glysoja_037795, glysoja_036433, glysoja_011960, glysoja_010267, glysoja_001044, glysoja_019629, glysoja_030011, glysoja_049684, glysoja_028739, glysoja_029501, glysoja_015589, glysoja_025032,
glysoja_045957, glysoja_014602, glysoja_019011, glysoja_009296, glysoja_014422, glysoja_007595, glysoja_024482, glysoja_001706, glysoja_015087, glysoja_038272, glysoja_017448, glysoja_034578, glysoja_037556, glysoja_016985, glysoja_022673, glysoja_029335, glysoja_028522, glysoja_005805, glysoja_022910, glysoja_030623, glysoja_018949, glysoja_013654, glysoja_018643, glysoja_027863, glysoja_045202,
glysoja_028327, glysoja_031140, glysoja_028158, glysoja_046940, glysoja_046995, glysoja_027107, glysoja_007777, glysoja_039055, glysoja_039698, glysoja_033437, glysoja_018728, glysoja_005571, glysoja_035278, glysoja_032834, glysoja_021736, glysoja_023068, glysoja_025352, glysoja_002615, glysoja_022699, glysoja_020101, glysoja_042847, glysoja_033395, glysoja_023203, glysoja_009219, glysoja_029338,
glysoja_040456, glysoja_031790, glysoja_033543, glysoja_013474, glysoja_022847, glysoja_000478, glysoja_048783, glysoja_030832, glysoja_041239, glysoja_047941, glysoja_040710, glysoja_038112, glysoja_038791, glysoja_035487, glysoja_003973, glysoja_013655, glysoja_006985, glysoja_042461, glysoja_033963, glysoja_026725, glysoja_040269, glysoja_023928, glysoja_037368, glysoja_041825, glysoja_039183,
glysoja_030697, glysoja_050204, glysoja_012631, glysoja_044290, glysoja_029467, glysoja_020649, glysoja_025091, glysoja_005781, glysoja_037690, glysoja_030582, glysoja_007880, glysoja_023057, glysoja_033611, glysoja_038905, glysoja_046546, glysoja_030058, glysoja_033947, glysoja_035997, glysoja_008175, glysoja_033317, glysoja_012071, glysoja_046880, glysoja_035354, glysoja_037993, glysoja_010321,
glysoja_006529, glysoja_022289, glysoja_047032, glysoja_048994, glysoja_001201, glysoja_048157, glysoja_032580, glysoja_021427, glysoja_040863, glysoja_004536, glysoja_041042, glysoja_046795, glysoja_021879, glysoja_006360, glysoja_004811, glysoja_021462, glysoja_003028, glysoja_021103, glysoja_047700, glysoja_018629, glysoja_021967, glysoja_020013, glysoja_043372, glysoja_020159, glysoja_032929,
glysoja_046829, glysoja_013956, glysoja_008634, glysoja_001063, glysoja_034190, glysoja_014918, glysoja_011867, glysoja_021303, glysoja_007774, glysoja_010979, glysoja_016680, glysoja_039096, glysoja_031690, glysoja_002462, glysoja_020843, glysoja_009863, glysoja_006213, glysoja_007895, glysoja_002543, glysoja_045086, glysoja_040973, glysoja_043078, glysoja_045036, glysoja_033852, glysoja_041399,
glysoja_005406, glysoja_000722, glysoja_042965, glysoja_020048, glysoja_002593, glysoja_031267, glysoja_002510, glysoja_002537, glysoja_036085, glysoja_018984, glysoja_003306, glysoja_049883, glysoja_035770, glysoja_037466, glysoja_019042, glysoja_020407, glysoja_029031, glysoja_016541, glysoja_039818, glysoja_023274, glysoja_006125, glysoja_014676, glysoja_001409, glysoja_026587, glysoja_025957,
glysoja_047020, glysoja_040731, glysoja_034069, glysoja_041468, glysoja_023573, glysoja_012945, glysoja_038914, glysoja_039365, glysoja_049722, glysoja_046044, glysoja_030654, glysoja_014387, glysoja_037134, glysoja_014764, glysoja_041807, glysoja_044108, glysoja_013860, glysoja_049136, glysoja_008400, glysoja_028906, glysoja_043348, glysoja_031308, glysoja_035981, glysoja_020351, glysoja_044971,
glysoja_034990, glysoja_043617, glysoja_022262, glysoja_027248, glysoja_024450, glysoja_016298, glysoja_018227, glysoja_040030, glysoja_037200, glysoja_022174, glysoja_012799, glysoja_031606, glysoja_010627, glysoja_020565, glysoja_007415, glysoja_015668, glysoja_006748, glysoja_033231, glysoja_002800, glysoja_018965, glysoja_017747, glysoja_016677, glysoja_040945, glysoja_028196, glysoja_018004,
glysoja_004984, glysoja_032228, glysoja_044904, glysoja_037459, glysoja_047092, glysoja_005164, glysoja_033143, glysoja_014670, glysoja_009161, glysoja_002657, glysoja_016762, glysoja_047813, glysoja_029652, glysoja_007519, glysoja_049170, glysoja_033292, glysoja_048769, glysoja_004570, glysoja_003593, glysoja_044777, glysoja_048909, glysoja_019124, glysoja_027415, glysoja_004390, glysoja_014152,
glysoja_037041, glysoja_031018, glysoja_029879, glysoja_049782, glysoja_004670, glysoja_040291, glysoja_046300, glysoja_025249, glysoja_035932, glysoja_004286, glysoja_043794, glysoja_010589, glysoja_000680, glysoja_036610, glysoja_036906, glysoja_046897, glysoja_047998, glysoja_019832, glysoja_003551, glysoja_042383, glysoja_006638, glysoja_039217, glysoja_003240, glysoja_047548, glysoja_000915,
glysoja_000021, glysoja_038451, glysoja_003818, glysoja_008214, glysoja_010735, glysoja_046361, glysoja_040079, glysoja_041205, glysoja_006275, glysoja_028152, glysoja_012613, glysoja_027282, glysoja_037923, glysoja_049086, glysoja_048265, glysoja_011599, glysoja_004752, glysoja_014989, glysoja_006409, glysoja_034033, glysoja_025079, glysoja_033152, glysoja_021863, glysoja_022771, glysoja_022015,
glysoja_001158, glysoja_019493, glysoja_006849, glysoja_011544, glysoja_013803, glysoja_011763, glysoja_011899, glysoja_024589, glysoja_043129, glysoja_049530, glysoja_032783, glysoja_005688, glysoja_041685, glysoja_002505, glysoja_006697, glysoja_049024, glysoja_027372, glysoja_026724, glysoja_043854, glysoja_050134, glysoja_036833, glysoja_027017, glysoja_040935, glysoja_018434, glysoja_033402,
glysoja_002445, glysoja_049199, glysoja_047510, glysoja_034781, glysoja_020756, glysoja_037558, glysoja_012861, glysoja_003381, glysoja_022758, glysoja_008781, glysoja_034294, glysoja_010686, glysoja_020975, glysoja_005841, glysoja_041106, glysoja_015705, glysoja_002660, glysoja_047119, glysoja_001797, glysoja_026136, glysoja_012397, glysoja_001699, glysoja_040077, glysoja_040143, glysoja_026806,
glysoja_012664, glysoja_025422, glysoja_016487, glysoja_005201, glysoja_022976, glysoja_014146, glysoja_028527, glysoja_004116, glysoja_021929, glysoja_003477, glysoja_046426, glysoja_027424, glysoja_032509, glysoja_036368, glysoja_029727, glysoja_017316, glysoja_025802, glysoja_003198, glysoja_042013, glysoja_004348, glysoja_037622, glysoja_011502, glysoja_031430, glysoja_004618, glysoja_002367,
glysoja_019032, glysoja_018790, glysoja_035435, glysoja_026151, glysoja_039688, glysoja_040319, glysoja_005402, glysoja_016196, glysoja_009240, glysoja_010932, glysoja_018903, glysoja_045709, glysoja_045392, glysoja_011854, glysoja_012564, glysoja_001094, glysoja_016674, glysoja_006499, glysoja_010678, glysoja_009208, glysoja_011898, glysoja_009497, glysoja_040054, glysoja_003141, glysoja_040081,
glysoja_035993, glysoja_020748, glysoja_017031, glysoja_043819, glysoja_015869, glysoja_024559, glysoja_015335, glysoja_006922, glysoja_043533, glysoja_038329, glysoja_026843, glysoja_026411, glysoja_023949, glysoja_037922, glysoja_050126, glysoja_000193, glysoja_016073, glysoja_032135, glysoja_012066, glysoja_004493, glysoja_041074, glysoja_031139, glysoja_047025, glysoja_019551, glysoja_024338,
glysoja_002177, glysoja_009960, glysoja_010248, glysoja_011057, glysoja_033056, glysoja_006236, glysoja_020425, glysoja_026792, glysoja_022081, glysoja_012855, glysoja_047939, glysoja_019520, glysoja_031093, glysoja_038059, glysoja_011800, glysoja_008234, glysoja_041844, glysoja_015557, glysoja_037427, glysoja_046208, glysoja_012389, glysoja_008371, glysoja_005786, glysoja_049758, glysoja_003460,
glysoja_043051, glysoja_010602, glysoja_011470, glysoja_031805, glysoja_007675, glysoja_041146, glysoja_023967, glysoja_017029, glysoja_014008, glysoja_041079, glysoja_047021, glysoja_024542, glysoja_033019, glysoja_017836, glysoja_018066, glysoja_026857, glysoja_007421, glysoja_032501, glysoja_034081, glysoja_010762, glysoja_026591, glysoja_029079, glysoja_044101, glysoja_027486, glysoja_037131,
glysoja_037887, glysoja_034162, glysoja_000880, glysoja_030470, glysoja_043559, glysoja_033061, glysoja_038151, glysoja_042610, glysoja_025602, glysoja_018349, glysoja_001012, glysoja_031408, glysoja_003085, glysoja_016079, glysoja_000190, glysoja_040255, glysoja_005750, glysoja_003943, glysoja_044405, glysoja_010955, glysoja_034140, glysoja_023037, glysoja_018945, glysoja_008805, glysoja_048746,
glysoja_005996, glysoja_019035, glysoja_048102, glysoja_004718, glysoja_045251, glysoja_035209, glysoja_019282, glysoja_024233, glysoja_045063, glysoja_018844, glysoja_021525, glysoja_029288, glysoja_031395, glysoja_012017, glysoja_003967, glysoja_039980, glysoja_021226, glysoja_011570, glysoja_043501, glysoja_043511, glysoja_030195, glysoja_035807, glysoja_035396, glysoja_036575, glysoja_049572,
glysoja_021752, glysoja_045502, glysoja_024647, glysoja_037285, glysoja_034695, glysoja_041743, glysoja_022961, glysoja_041280, glysoja_047787, glysoja_041092, glysoja_039601, glysoja_031587, glysoja_000814, glysoja_039168, glysoja_020358, glysoja_024419, glysoja_000848, glysoja_014878, glysoja_043765, glysoja_023706, glysoja_008798, glysoja_031628, glysoja_024990, glysoja_049287, glysoja_029331,
glysoja_012259, glysoja_050286, glysoja_038853, glysoja_019580, glysoja_032369, glysoja_007013, glysoja_001375, glysoja_007124, glysoja_039844, glysoja_017543, glysoja_030543, glysoja_023128, glysoja_015453, glysoja_002304, glysoja_029738, glysoja_021522, glysoja_020853, glysoja_045655, glysoja_031819, glysoja_022641, glysoja_020658, glysoja_008224, glysoja_034589, glysoja_036875, glysoja_017198,
glysoja_035322, glysoja_047377, glysoja_050129, glysoja_023694, glysoja_008669, glysoja_017035, glysoja_036436, glysoja_027123, glysoja_015448, glysoja_026721, glysoja_024500, glysoja_030945, glysoja_038295, glysoja_046491, glysoja_006833, glysoja_022882, glysoja_021805, glysoja_021790, glysoja_041949, glysoja_020210, glysoja_050292, glysoja_036413, glysoja_016231, glysoja_039668, glysoja_040669,
glysoja_038859, glysoja_012436, glysoja_017060, glysoja_043769, glysoja_037416, glysoja_032912, glysoja_006496, glysoja_045828, glysoja_016673, glysoja_024729, glysoja_022742, glysoja_047336, glysoja_025442, glysoja_001114, glysoja_045500, glysoja_026544, glysoja_029725, glysoja_036642, glysoja_016783, glysoja_006272, glysoja_032434, glysoja_000603, glysoja_008848, glysoja_010869, glysoja_046495,
glysoja_016770, glysoja_045144, glysoja_030406, glysoja_039128, glysoja_044881, glysoja_038985, glysoja_000379, glysoja_038708, glysoja_020374, glysoja_015043, glysoja_029257, glysoja_015917, glysoja_039024, glysoja_048826, glysoja_044819, glysoja_041163, glysoja_028179, glysoja_022191, glysoja_015482, glysoja_032435, glysoja_007308, glysoja_001593, glysoja_003790, glysoja_026157, glysoja_041989,
glysoja_042783, glysoja_004603, glysoja_032823, glysoja_005474, glysoja_027951, glysoja_039773, glysoja_033388, glysoja_043211, glysoja_028463, glysoja_042883, glysoja_005491, glysoja_028759, glysoja_018703, glysoja_011135, glysoja_046179, glysoja_017077, glysoja_036370, glysoja_038705, glysoja_021229, glysoja_049603, glysoja_046682, glysoja_018273, glysoja_005462, glysoja_013087, glysoja_025013,
glysoja_048078, glysoja_016118, glysoja_027515, glysoja_041337, glysoja_048248, glysoja_004760, glysoja_027321, glysoja_013088, glysoja_011652, glysoja_010712, glysoja_042973, glysoja_013861, glysoja_017731, glysoja_002309, glysoja_005933, glysoja_023453, glysoja_003680, glysoja_012766, glysoja_022355, glysoja_046649, glysoja_011999, glysoja_026044, glysoja_028248, glysoja_003955, glysoja_026687,
glysoja_040066, glysoja_000868, glysoja_031994, glysoja_039562, glysoja_037088, glysoja_007513, glysoja_010913, glysoja_031101, glysoja_046406, glysoja_021286, glysoja_009827, glysoja_046414, glysoja_038285, glysoja_000983, glysoja_032839, glysoja_000823, glysoja_031231, glysoja_026984, glysoja_007001, glysoja_023122, glysoja_002473, glysoja_005935, glysoja_000520, glysoja_018543, glysoja_031329,
glysoja_035650, glysoja_009047, glysoja_036397, glysoja_023628, glysoja_027635, glysoja_005523, glysoja_024579, glysoja_017504, glysoja_034360, glysoja_003900, glysoja_028592, glysoja_035004, glysoja_021058, glysoja_023127, glysoja_013391, glysoja_015097, glysoja_007321, glysoja_015570, glysoja_044793, glysoja_032830, glysoja_002139, glysoja_040181, glysoja_038787, glysoja_025325, glysoja_044384,
glysoja_019148, glysoja_007379, glysoja_002795, glysoja_016378, glysoja_010723, glysoja_035970, glysoja_039990, glysoja_016629, glysoja_002996, glysoja_043103, glysoja_006278, glysoja_048356, glysoja_044607, glysoja_025221, glysoja_018136, glysoja_022402, glysoja_026294, glysoja_028379, glysoja_040433, glysoja_043921, glysoja_000497, glysoja_012131, glysoja_047974, glysoja_029198, glysoja_035237,
glysoja_046538, glysoja_004903, glysoja_023454, glysoja_046146, glysoja_021488, glysoja_024323, glysoja_018103, glysoja_016933, glysoja_011671, glysoja_023813, glysoja_048106, glysoja_009083, glysoja_007747, glysoja_031975, glysoja_039507, glysoja_038699, glysoja_020338, glysoja_009936, glysoja_023691, glysoja_017378, glysoja_037471, glysoja_048164, glysoja_030762, glysoja_034389, glysoja_027323,
glysoja_006774, glysoja_000233, glysoja_004053, glysoja_031118, glysoja_043392, glysoja_023823, glysoja_033156, glysoja_008956, glysoja_019727, glysoja_008034, glysoja_004619, glysoja_042667, glysoja_018410, glysoja_033273, glysoja_008873, glysoja_030931, glysoja_040643, glysoja_003146, glysoja_049559, glysoja_008178, glysoja_009672, glysoja_004710, glysoja_027497, glysoja_041524, glysoja_032701,
glysoja_017839, glysoja_015948, glysoja_041378, glysoja_000813, glysoja_048188, glysoja_037064, glysoja_027106, glysoja_009185, glysoja_034813, glysoja_005845, glysoja_047820, glysoja_022480, glysoja_006565, glysoja_040240, glysoja_034153, glysoja_014121, glysoja_017522, glysoja_036654, glysoja_009079, glysoja_025337, glysoja_021232, glysoja_043983, glysoja_028988, glysoja_037524, glysoja_016771,
glysoja_006990, glysoja_035126, glysoja_000877, glysoja_044905, glysoja_011122, glysoja_043514, glysoja_040087, glysoja_038197, glysoja_012040, glysoja_005886, glysoja_045597, glysoja_023086, glysoja_017885, glysoja_045255, glysoja_029560, glysoja_043522, glysoja_029395, glysoja_000288, glysoja_035284, glysoja_046793, glysoja_008761, glysoja_046315, glysoja_033519, glysoja_018249, glysoja_013569,
glysoja_043014, glysoja_036428, glysoja_031995, glysoja_049931, glysoja_001761, glysoja_006160, glysoja_006415, glysoja_050327, glysoja_009889, glysoja_047052, glysoja_005468, glysoja_041811, glysoja_010755, glysoja_033192, glysoja_024175, glysoja_010754, glysoja_030422, glysoja_000106, glysoja_032204, glysoja_000648, glysoja_046352, glysoja_047111, glysoja_014499, glysoja_029863, glysoja_017621,
glysoja_021497, glysoja_017719, glysoja_006917, glysoja_028919, glysoja_022474, glysoja_041052, glysoja_017160, glysoja_038472, glysoja_013251, glysoja_003470, glysoja_049659, glysoja_013592, glysoja_010105, glysoja_003540, glysoja_009154, glysoja_006615, glysoja_043502, glysoja_022189, glysoja_009325, glysoja_050393, glysoja_031748, glysoja_040713, glysoja_044070, glysoja_040706, glysoja_032302,
glysoja_036351, glysoja_026807, glysoja_021406, glysoja_028670, glysoja_007337, glysoja_014839, glysoja_043953, glysoja_000259, glysoja_016521, glysoja_040299, glysoja_024801, glysoja_045719, glysoja_047125, glysoja_011205, glysoja_035389, glysoja_005774, glysoja_042015, glysoja_026851, glysoja_004711, glysoja_045228, glysoja_017845, glysoja_048468, glysoja_022090, glysoja_007912, glysoja_006678

Regulon: glysoja_014241 targets
